L-arabinan degradation in Colletotrichum fioriniae PJ7

Class: Glycan metabolism. Proteins placed by automatic annotation (unreviewed entries).

Other members. Genes: CFIO01_03550 (A0A010Q8G6), CFIO01_13082 (A0A010QAX7), CFIO01_08405 (A0A010QDW8), CFIO01_08328 (A0A010QVT3), CFIO01_09835 (A0A010R7C5), CFIO01_01765 (A0A010RXU9), CFIO01_07408 (A0A010RYJ0)
